A KEGG organism pathway
Organism: Chlamydia felis Fe/C-56 (Prokaryotes > Bacteria > Chlamydiota > Chlamydia)
Projected from a reference pathway through KEGG orthologs, so not all of it need apply to this organism.

Genes
* secY (CF0895): preprotein translocase SecY chain [K03076]
* secE (CF0314): preprotein translocase SecE chain [K03073]
* CF0693 (BAE81465.1): conserved hypothetical protein [K03075]
* secDF (CF0828): protein export proteins SecD/SecF fusion [K12257]
* yajC (CF0131): preprotein translocase [K03210]
* imp1 (CF0535): inner membrane protein [K03217]
* secA1 (CF0089): preprotein translocase secA subunit [K03070; EC 7.4.2.8]
* ffh (CF0353): signal recognition particle GTPase [K03106; EC 3.6.5.4]
* ftsY (CF0228): cell division related signal recognition particle GTPase [K03110]
* lepB (CF0348): signal peptidase I [K03100; EC 3.4.21.89]
* lspA (CF0797): lipoprotein signal peptidase [K03101; EC 3.4.23.36]

The pathway described above: Protein export - Chlamydia felis Fe/C-56
KEGG pathway cfe03060
Class: Genetic Information Processing > Folding, sorting and degradation

The protein export is the active transport of proteins from the cytoplasm to the exterior of the cell, or to the periplasmic compartment in Gram-negative bacteria. The sec dependent pathway is the general protein export system that transports newly synthesized proteins into or across the cell membrane. The translocation channel is formed from a conserved trimeric membrane protein complex, called the Sec61/SecY complex. The twin-arginine translocation (Tat) pathway is another protein transport system that transports folded proteins in bacteria, archaea, and chloroplasts. Many Tat systems comprise three functionally different membrane proteins, TatA, TatB, and TatC, but TatA and TatE seem to have overlapping functions, with TatA having by far the more important role.
